Siroheme biosynthesis in Virgibacillus chiguensis

Class: Porphyrin-containing compound metabolism. Proteins placed by automatic annotation (unreviewed entries).

Sub-pathway: sirohydrochlorin from precorrin-2
Step 1 of 1: precorrin-2 dehydrogenase (EC 1.3.1.76). Genes: SAMN05421807_11241 (A0A1M5VD89)
  precorrin-2 + NAD(+) = sirohydrochlorin + NADH + 2 H(+) [RHEA:15613]
